Heme A biosynthesis in Roseinatronobacter monicus

Class: Porphyrin-containing compound metabolism. Proteins placed by automatic annotation (unreviewed entries).

Sub-pathway: heme A from heme O
Step 1 of 1: heme a synthase (EC 1.17.99.9). Genes: ctaA (BD293_2245, A0A543KEW5)
  Fe(II)-heme o + 2 A + H2O = Fe(II)-heme a + 2 AH2 [RHEA:63388]
